Organism: Musa acuminata
Source: MapMan bin assignment (PLAZA 5.0)

Genes assigned to this bin (3):
- Ma11_g15980
- Ma11_g03450
- Ma11_g20150

MapMan bin: Protein biosynthesis > mRNA quality control > Exon Junction complex (EJC) > core components > component Magoh
Identifier: 17.3.1.1.2
Parent bin: Protein biosynthesis > mRNA quality control > Exon Junction complex (EJC) > core components
